Starch and sucrose metabolism in Massilioclostridium coli DSM 103344
Subsystem of AGORA2 Massilioclostridium coli DSM 103344, a genome-scale metabolic model of Massilioclostridium coli DSM 103344, version 2.01. It holds 12 reactions and 6 genes.
Reactions are grouped by the subsystem they have in other AGORA2 strains.

reaction | equation | compartment | EC | gene rule | PMID
BGLA: 1,4-beta-D-Glucan glucohydrolase | cellobiose + H2O => 2 D-glucose | cytoplasm | 3.2.1.21 | BQ2683_RS06710 | -
MLTP4: Maltose phosphorylase | Maltose + phosphate <=> beta D-Glucose 1-phosphate + D-glucose | cytoplasm | 2.4.1.8 | BQ2683_RS05260 | -
GLCS1: glycogen synthase (ADPGlc) | ADP alpha-D-glucoside(2-) => ADP + Glycogen + H+ | cytoplasm | 2.4.1.21 | BQ2683_RS00260 | -
GLCP: glycogen phosphorylase | Glycogen + phosphate => D-Glucose 1-phosphate | cytoplasm | - | BQ2683_RS05260 | -
MLTP1: Maltodextrin phosphorylase (maltopentaose) | maltopentaose + phosphate <=> D-Glucose 1-phosphate + Maltotetraose | cytoplasm | 2.4.1.1 | BQ2683_RS05260 | -
MLTP2: Maltodextrin phosphorylase (maltohexaose) | Maltohexaose + phosphate <=> D-Glucose 1-phosphate + maltopentaose | cytoplasm | 2.4.1.1 | BQ2683_RS05260 | -
AMALT3: Amylomaltase (maltopentaose) | Maltose + maltopentaose => D-glucose + Maltohexaose | cytoplasm | 2.4.1.25 | BQ2683_RS01905 | -
AMALT4: Amylomaltase (maltohexaose) | Maltose + Maltohexaose => D-glucose + maltoheptaose | cytoplasm | 2.4.1.25 | BQ2683_RS01905 | -
AMALT2: Amylomaltase (maltotetraose) | Maltose + Maltotetraose => D-glucose + maltopentaose | cytoplasm | 2.4.1.25 | BQ2683_RS01905 | -
MLTP5: maltodextrin phosphorylase | Maltotetraose + phosphate => D-Glucose 1-phosphate + maltotriose | cytoplasm | - | BQ2683_RS05260 | -
AMALT1: Amylomaltase (maltotriose) | Maltose + maltotriose => D-glucose + Maltotetraose | cytoplasm | 2.4.1.25 | BQ2683_RS01905 | -
MALTATr: maltose O-acetyltransferase | Acetyl-CoA + Maltose <=> Acetyl-maltose + CoA | cytoplasm | 2.3.1.79 | BQ2683_RS01715 or BQ2683_RS01160 | -